Organism: Saccharum spontaneum
Source: MapMan bin assignment (PLAZA 5.0)

Genes assigned to this bin (1):
- Sspon.06G0028910-1C

MapMan bin: Photosynthesis > calvin cycle > NADPH-dependent malate dehydrogenase
Identifier: 1.2.12
Parent bin: Photosynthesis > calvin cycle
